MapMan bin: Carbohydrate metabolism > starch metabolism > degradation > phosphorylation
Species: Marchantia polymorpha
Database: MapMan bin assignment (PLAZA 5.0)
Identifier: 3.2.3.1
Parent bin: Carbohydrate metabolism > starch metabolism > degradation
Child terms with annotated genes: Carbohydrate metabolism > starch metabolism > degradation > phosphorylation > glucan, water dikinase (GWD) (2); Carbohydrate metabolism > starch metabolism > degradation > phosphorylation > phosphoglucan, water dikinase (PWD) (1); Carbohydrate metabolism > starch metabolism > degradation > phosphorylation > dikinase regulator (ESV1) (1)

Carbohydrate metabolism > starch metabolism > degradation > phosphorylation > glucan, water dikinase (GWD) (2):
Mapoly0038s0029, Mapoly0046s0023

Carbohydrate metabolism > starch metabolism > degradation > phosphorylation > phosphoglucan, water dikinase (PWD) (1):
Mapoly0096s0069

Carbohydrate metabolism > starch metabolism > degradation > phosphorylation > dikinase regulator (ESV1) (1):
Mapoly0189s0007
